MapMan bin: Chromatin organisation > post-translational histone modification > histone acetylation > HD1-type histone deacetylase family
Species: Manihot esculenta
Database: MapMan bin assignment (MapMan store resource 540)
Identifier: 12.3.2.3
Parent bin: Chromatin organisation > post-translational histone modification > histone acetylation
Child terms with annotated genes: Chromatin organisation > post-translational histone modification > histone acetylation > HD1-type histone deacetylase family > class-I histone deacetylase activities (25); Chromatin organisation > post-translational histone modification > histone acetylation > HD1-type histone deacetylase family > class-II histone deacetylase (4); Chromatin organisation > post-translational histone modification > histone acetylation > HD1-type histone deacetylase family > class-III histone deacetylase (1)

Chromatin organisation > post-translational histone modification > histone acetylation > HD1-type histone deacetylase family > class-I histone deacetylase activities (25):
- LOC110614745 (uncharacterized LOC110614745)
- LOC110621986 (uncharacterized LOC110621986)
- LOC110614824 (uncharacterized LOC110614824)
- LOC110613414 (histone deacetylase 9)
- LOC110619181 (uncharacterized LOC110619181)
- LOC110602536 (methyl-CpG-binding domain-containing protein 2)
- LOC110627537 (uncharacterized LOC110627537)
- LOC110614904 (histone deacetylase complex subunit SAP18)
- LOC110609258 (paired amphipathic helix protein Sin3-like 4)
- LOC110621151 (uncharacterized LOC110621151)
- LOC110615939 (paired amphipathic helix protein Sin3-like 4)
- LOC110624751 (uncharacterized LOC110624751)
- LOC110605819 (uncharacterized LOC110605819)
- LOC110599692 (histone deacetylase 6)
- manes.s022900
- LOC110612228 (uncharacterized LOC110612228)
- LOC110615206 (methyl-CpG-binding domain-containing protein 4)
- LOC110611852 (histone deacetylase 19)
- LOC110629456 (zinc finger CCCH domain-containing protein 13)
- LOC110612114 (histone deacetylase 8)
- LOC110629281 (WD40 repeat-containing protein HOS15)
- LOC110602270 (uncharacterized LOC110602270)
- manes.02g021500
- LOC110618573 (histone deacetylase complex subunit SAP18)
- LOC110628069 (WD40 repeat-containing protein HOS15)

Chromatin organisation > post-translational histone modification > histone acetylation > HD1-type histone deacetylase family > class-II histone deacetylase (4):
- LOC110612114 (histone deacetylase 8)
- LOC110617279 (histone deacetylase 5)
- LOC110624721 (histone deacetylase 15)
- LOC110628918 (histone deacetylase 14)

Chromatin organisation > post-translational histone modification > histone acetylation > HD1-type histone deacetylase family > class-III histone deacetylase (1):
- LOC110610497 (histone deacetylase 2)
